Glycerol degradation via glycerol kinase pathway in Zhengella mangrovi

Class: Polyol metabolism. Proteins placed by automatic annotation (unreviewed entries).

Sub-pathway: sn-glycerol 3-phosphate from glycerol
Step 1 of 1: glycerol kinase (EC 2.7.1.30). Genes: glpK (CSC94_08290, A0A2G1QQF0)
  glycerol + ATP = sn-glycerol 3-phosphate + ADP + H(+) [RHEA:21644]
